beta-Alanine metabolism - Thermomonas aquatica
KEGG pathway thes00410
Organism: Thermomonas aquatica (Prokaryotes > Bacteria > other Gammaproteobacteria > Thermomonas)
Genes are placed on KEGG's reference pathway by orthology. The organism may not use every step.
Class: Metabolism > Metabolism of other amino acids

Reactions:
Propenoyl-CoA <=> 3-Hydroxypropionyl-CoA. 3-Hydroxypropionyl-CoA <=> Propenoyl-CoA + H2O (R03045, EC 4.2.1.17). Catalysed by 3-hydroxyacyl-CoA dehydrogenase / enoyl-CoA hydratase / 3-hydroxybutyryl-CoA epimerase: FHQ07_03080.
beta-Alanine => Pantothenate. ATP + (R)-Pantoate + beta-Alanine <=> AMP + Diphosphate + Pantothenate (R02473, EC 6.3.2.1). Catalysed by pantoate--beta-alanine ligase: FHQ07_13825.
L-Aspartate => beta-Alanine. L-Aspartate <=> beta-Alanine + CO2 (R00489, EC 4.1.1.11). Catalysed by aspartate 1-decarboxylase: FHQ07_13830.
